# Multi-process regulation > UPR (Unfolded Protein Response) signalling > IRE1-bZIP60 pathway

Organism: Petunia axillaris
Source: MapMan bin assignment (PLAZA 5.0)

Multi-process regulation > UPR (Unfolded Protein Response) signalling > IRE1-bZIP60 pathway > bifunctional protein kinase and ribonuclease (IRE1) (3):
Peaxi162Scf00753g00327 Peaxi162Scf00040g03134 Peaxi162Scf00680g00118

Multi-process regulation > UPR (Unfolded Protein Response) signalling > IRE1-bZIP60 pathway > transcription factor (bZIP60) (1):
Peaxi162Scf00385g00068

Multi-process regulation > UPR (Unfolded Protein Response) signalling > IRE1-bZIP60 pathway > regulatory mediator (SVB) (6):
Peaxi162Scf00443g00044 Peaxi162Scf00067g00193 Peaxi162Scf00162g00141 Peaxi162Scf00357g00077 Peaxi162Scf00071g00313 Peaxi162Scf01211g00122

Identifier: 27.11.1
Parent bin: Multi-process regulation > UPR (Unfolded Protein Response) signalling
Child terms with annotated genes: Multi-process regulation > UPR (Unfolded Protein Response) signalling > IRE1-bZIP60 pathway > bifunctional protein kinase and ribonuclease (IRE1) (3); Multi-process regulation > UPR (Unfolded Protein Response) signalling > IRE1-bZIP60 pathway > transcription factor (bZIP60) (1); Multi-process regulation > UPR (Unfolded Protein Response) signalling > IRE1-bZIP60 pathway > regulatory mediator (SVB) (6)
